superpathway of L-asparagine biosynthesis

Organism: Dokdonia sp. MED134
Source: GCF_000152925Cyc (gene list; steps from MetaCyc) (computationally predicted pathway/genome database)

Reaction steps:
[L-asparagine biosynthesis II]
1. ATP + L-aspartate + ammonium => diphosphate + AMP + L-asparagine + H+ (EC 6.3.1.1; ASNSYNA-RXN)
[L-asparagine biosynthesis I]
2. ATP + L-aspartate + L-glutamine + H2O => AMP + diphosphate + L-asparagine + L-glutamate + H+ (EC 6.3.5.4; ASNSYNB-RXN)

Genes (1): asnB

Identifier: PWY0-1325
Pathway class: L-asparagine Biosynthesis
Sub-pathways: L-asparagine biosynthesis II; L-asparagine biosynthesis I
Expected taxonomic range: Eukaryota; Bacteria

Summary (from the reference record of this pathway):
L-asparagine is synthesized in Escherichia coli from L-aspartate by either of two reactions, utilizing either L-glutamine or ammonia as the amino group donor. Both reactions are ATP driven and yield AMP and pyrophosphate.

The first reaction is catalyzed only by asparagine synthetase B, while the second reaction is catalyzed by both asparagine synthetase A and asparagine synthetase B,

Null mutations in both encoding genes, asnA and asnB, result in asparagine auxotrophy, as does a null mutation only in asnB under conditions of ammonia-limited growth. A null mutation only in asnA has no observable phenotype.

The only known role of asparagine in the metabolism of Escherichia coli is as a constituent of protein.

Review: Reitzer, L. (2004) "Biosynthesis of Glutamate, Aspartate, Asparagine, L-Alanine, and D-Alanine." EcoSal 3.6.1.3 [ECOSAL].
